Organism: Sequoiadendron giganteum
Source: MapMan bin assignment (PLAZA 5.0)

Carbamoyl phosphate synthetase heterodimer (1):
SEGI_05555

Ornithine carbamoyltransferase (2):
SEGI_09245 SEGI_25489

Argininosuccinate synthetase (2):
SEGI_40301, SEGI_19712

MapMan bin: Amino acid metabolism > biosynthesis > glutamate family > glutamate-derived amino acids > arginine
Identifier: 4.1.1.1.2
Parent bin: Amino acid metabolism > biosynthesis > glutamate family > glutamate-derived amino acids
Child terms with annotated genes: Amino acid metabolism > biosynthesis > glutamate family > glutamate-derived amino acids > arginine > carbamoyl phosphate synthetase heterodimer (1); Amino acid metabolism > biosynthesis > glutamate family > glutamate-derived amino acids > arginine > ornithine carbamoyltransferase (2); Amino acid metabolism > biosynthesis > glutamate family > glutamate-derived amino acids > arginine > argininosuccinate synthetase (2)
